Modulation of host responses by IFN-stimulated genes

Organism: Caenorhabditis elegans
Source: Reactome R-CEL-9909505

Inferred computationally, by protein orthology, from the curated human pathway; names of forms and residue numbers follow that pathway's proteins.

Parent pathway: Interferon Signaling

References, PMID: 36793726, 31434731, 18057259, 31455651, 37187533

Steps:

Reaction 1: ISGylation of RIG-I
Equation: ATP + ISG15:UBA7 + DDX58 (drh-3) + UBE2L6:ISG15 E3 ligases => ISGylated DDX58 + ubc-18(1-153) + uba-1 + PPi + ISG15 E3 ligases + AMP
Location: cytosol
Enzyme or catalyst: UBE2L6:ISG15 E3 ligases, ISG15 transferase activity
Where:
  ISG15:UBA7 = complex of uba-1, Homologues of ISG15
  Homologues of ISG15 = any of ISG15 (F52C6.2), ISG15 (C16C8.14), ISG15 (C16C8.16), ISG15 (C16C8.4)
  UBE2L6:ISG15 E3 ligases = complex of ubc-18(1-153), ISG15 E3 ligases
  ISG15 E3 ligases = any of Homologues of HERC5, ARIH1 (ari-1.1)
  Homologues of HERC5 = any of glo-4, herc-1
  ISGylated DDX58 = complex of DDX58 (drh-3), Homologues of ISG15
References, PMID: 18057259

Participating genes (10): C16C8.14, C16C8.16, C16C8.4, F52C6.2, ari-1.1, drh-3, glo-4, herc-1, uba-1, ubc-18